Organism: Mycobacterium seoulense. Proteins placed by automatic annotation (unreviewed entries).

Member: tRNA (guanine(46)-N(7))-methyltransferase (EC 2.1.1.33). Genes: trmB (MSEO_42900, A0A7I7P4I3)
  guanosine(46) in tRNA + S-adenosyl-L-methionine = N(7)-methylguanosine(46) in tRNA + S-adenosyl-L-homocysteine [RHEA:42708]

Pathway: N(7)-methylguanine-tRNA biosynthesis (trna modification) in Mycobacterium seoulense.
